NAD metabolism in Leminorella grimontii ATCC 33999
Subsystem of AGORA2 Leminorella grimontii ATCC 33999, a genome-scale metabolic model of Leminorella grimontii ATCC 33999, version 2.01. It holds 13 reactions and 11 genes.
Reactions are grouped by the subsystem they have in other AGORA2 strains.

reaction | equation | compartment | EC | gene rule | PMID
NAD Kinase | ATP + NAD+ → ADP + H+ + NADP+ | cytoplasm | 2.7.1.23 | g.206563.CDS.2935 | -
NAD kinase (dTTP) | dTTP + NAD+ → dTDP + H+ + NADP+ | cytoplasm | 2.7.1.23 | g.206563.CDS.2935 | -
NAD(P) transhydrogenase (B-specific) | NAD+ + NADPH ⇌ NADH + NADP+ | cytoplasm | 1.6.1.1 | g.206563.CDS.644 or g.206563.CDS.995 | -
NAD synthase (nh3) | ATP + Deamino-NAD+ + Ammonium → AMP + H+ + NAD+ + Diphosphate | cytoplasm | 6.3.1.5, 6.3.5.1 | g.206563.CDS.1250 | -
NAD Synthase (Glutamine-Hydrolysing) | ATP + Deamino-NAD+ + L-glutamine + H2O → AMP + L-glutamate + H+ + NAD+ + Diphosphate | cytoplasm | 6.3.5.1 | g.206563.CDS.1250 | -
NAPRTase | H+ + Nicotinate + 5-Phospho-alpha-D-ribose 1-diphosphate → Nicotinate D-ribonucleotide + Diphosphate | cytoplasm | 2.4.2.11 | g.206563.CDS.2661 | -
Nicotinate-Nucleotide Adenylyltransferase | ATP + H+ + Nicotinate D-ribonucleotide → Deamino-NAD+ + Diphosphate | cytoplasm | 2.7.7.1, 2.7.7.18 | g.206563.CDS.925 or g.206563.CDS.925 | -
Nicotinate-nucleotide dimethylbenzimidazole phosphoribosyltransferase | 5,6-Dimethylbenzimidazole + Nicotinate D-ribonucleotide → N1-(5-Phospho-alpha-D-ribosyl)-5,6-dimethylbenzimidazole + H+ + Nicotinate | cytoplasm | 2.4.2.21 | g.206563.CDS.662 | -
nucleotide phosphatase | H+ + Nicotinate + alpha-D-Ribose 1-phosphate ⇌ Nicotinate D-ribonucleoside + phosphate | cytoplasm | 2.4.2.1 | g.206563.CDS.1752 | -
nicotinamide-nucleotide adenylyltransferase | ATP + H+ + NMN → NAD+ + Diphosphate | cytoplasm | 2.7.7.1, 2.7.7.18 | g.206563.CDS.1661 or g.206563.CDS.925 | -
NMN phosphatase | ADP + H+ + NMN → ATP + N-Ribosylnicotinamide | cytoplasm | 3.1.3.2 | g.206563.CDS.2223 | -
Purine-Nucleoside Phosphorylase | phosphate + N-Ribosylnicotinamide ⇌ H+ + Nicotinamide + alpha-D-Ribose 1-phosphate | cytoplasm | 2.4.2.-, 2.4.2.1 | g.206563.CDS.1752 | -
Nicotinamide Ribotide (NMN) Synthetase | H+ + Nicotinamide + 5-Phospho-alpha-D-ribose 1-diphosphate → NMN + Diphosphate | cytoplasm | 2.4.2.12 | g.206563.CDS.1979 | -